Organism: Chenopodium quinoa
Source: MapMan bin assignment (MapMan store resource 546)

Genes assigned to this bin (2):
- aur62036485-ra
- aur62037091-ra

MapMan bin: Protein modification > cysteine disulfide formation > chloroplast > protein disulfide isomerase (LQY1)
Identifier: 18.12.2.2
Parent bin: Protein modification > cysteine disulfide formation > chloroplast
